Nutrient uptake > metal homeostasis > iron > long-distance iron transport > metal chelator nicotianamine transporter (TCR)
Zostera marina, MapMan bin assignment (PLAZA 5.0)

Identifier: 25.4.2.5.3
Parent bin: Nutrient uptake > metal homeostasis > iron > long-distance iron transport

Genes assigned to this bin (2):
- Zosma06g18000
- Zosma01g20000
